# Monobactam biosynthesis - Salimicrobium jeotgali
KEGG pathway sje00261
Organism: Salimicrobium jeotgali (Prokaryotes > Bacteria > Bacilli > Salimicrobium)
Genes are placed on KEGG's reference pathway by orthology. The organism may not use every step.
Class: Metabolism > Biosynthesis of other secondary metabolites

[Reactions]
- L-Aspartate => 4-Phospho-L-aspartate. ATP + L-Aspartate <=> ADP + 4-Phospho-L-aspartate (R00480, EC 2.7.2.4). Catalysed by aspartate kinase: AAV35_005775, AAV35_006850.
- Pyruvate + L-Aspartate 4-semialdehyde => (2S,4S)-4-Hydroxy-2,3,4,5-tetrahydrodipicolinate. L-Aspartate 4-semialdehyde + Pyruvate <=> (2S,4S)-4-Hydroxy-2,3,4,5-tetrahydrodipicolinate + H2O (R10147, EC 4.3.3.7). Catalysed by 4-hydroxy-tetrahydrodipicolinate synthase: AAV35_006845, AAV35_009045.
- (2S,4S)-4-Hydroxy-2,3,4,5-tetrahydrodipicolinate => 2,3,4,5-Tetrahydrodipicolinate. 2,3,4,5-Tetrahydrodipicolinate + NAD+ + H2O <=> (2S,4S)-4-Hydroxy-2,3,4,5-tetrahydrodipicolinate + NADH + H+ (R04198, EC 1.17.1.8). Catalysed by 4-hydroxy-tetrahydrodipicolinate reductase: AAV35_006210.
- (2S,4S)-4-Hydroxy-2,3,4,5-tetrahydrodipicolinate => 2,3,4,5-Tetrahydrodipicolinate. 2,3,4,5-Tetrahydrodipicolinate + NADP+ + H2O <=> (2S,4S)-4-Hydroxy-2,3,4,5-tetrahydrodipicolinate + NADPH + H+ (R04199, EC 1.17.1.8). Catalysed by 4-hydroxy-tetrahydrodipicolinate reductase: AAV35_006210.

[Other genes on the map]
- AAV35_006855: aspartate-semialdehyde dehydrogenase [K00133; EC 1.2.1.11]
